GMP biosynthesis in Stackebrandtia nassauensis DSM 44728

Class: Purine metabolism. Proteins placed by automatic annotation (unreviewed entries).

Sub-pathway: GMP from XMP (L-Gln route)
Step 1 of 1: GMP synthase (glutamine-hydrolyzing) (EC 6.3.5.2). Genes: guaA (Snas_1096, D3QA94)
  XMP + L-glutamine + ATP + H2O = GMP + L-glutamate + AMP + diphosphate + 2 H(+) [RHEA:11680]
